Oxidative phosphorylation in Conyzicola lurida

Class: Energy metabolism. Proteins placed by automatic annotation (unreviewed entries).

Member: cytochrome-c oxidase (EC 7.1.1.9). Genes: HD599_001290 (A0A841AIA5)
  4 Fe(II)-[cytochrome c] + O2 + 8 H(+)(in) = 4 Fe(III)-[cytochrome c] + 2 H2O + 4 H(+)(out) [RHEA:11436]
